A KEGG organism pathway
Organism: Symphalangus syndactylus (siamang) (Eukaryotes > Animals > Mammals > Primates)
Genes are placed on KEGG's reference pathway by orthology. The organism may not use every step.

Interactions and regulation (reference wiring, genes placed by orthology):
  Key: -> activation, -| inhibition, => induced expression, =| repressed expression, --- binding, -+- dissociation, ..> indirect effect, -/- lost interaction, ... state change.
  Ultra-long-chain omega-hydroxy fatty acid --- the complex of KRT3 group (KRT3, KRT76, KRT4, KRT82, KRT5, KRT72, KRT1, KRT6B, KRT75, KRT83, KRT2, KRT79, KRT84, KRT85, KRT77, KRT73, KRT74, KRT7, KRT6A, KRT80, KRT8, KRT78, 129465429 [KRT2], 129465485 [KRT2], 129465486 [KRT2], 129465487 [KRT2], 129465838 [KRT2], 129465928 [KRT2], 129466841 [KRT2], 129466844 [KRT2], 129478482 [KRT2], 129490573 [KRT2], 134734740 [KRT2]) + DSG1 group (DSG1, DSG2, DSG3, DSG4)

Genes:
  SPTLC3 (129474567): serine palmitoyltransferase [K00654; EC 2.3.1.50]
  SPTLC1 (129479210): serine palmitoyltransferase [K00654; EC 2.3.1.50]
  129479212: serine palmitoyltransferase [K00654; EC 2.3.1.50]
  SPTLC2 (129487607): serine palmitoyltransferase [K00654; EC 2.3.1.50]
  UGCG (129479025): ceramide glucosyltransferase [K00720; EC 2.4.1.80]
  134733917: glucosylceramidase [K01201; EC 3.2.1.45]
  FURIN (129482056): (RefSeq) furin isoform X2 [K01349; EC 3.4.21.75]
  CAPN1 (129467568): calpain-1 [K01367; EC 3.4.22.52]
  PADI6 (129472296): protein-arginine deiminase [K01481; EC 3.5.3.15]
  PADI3 (129472297): protein-arginine deiminase [K01481; EC 3.5.3.15]
  PADI1 (129472298): protein-arginine deiminase [K01481; EC 3.5.3.15]
  PADI2 (129472525): protein-arginine deiminase [K01481; EC 3.5.3.15]
  HAL (129460631): histidine ammonia-lyase [K01745; EC 4.3.1.3]
  PPP2R1A (129460685): serine/threonine-protein phosphatase 2A regulatory subunit A [K03456]
  PPP2R1B (129479627): serine/threonine-protein phosphatase 2A regulatory subunit A [K03456]
  PPP2R2D (129464183): serine/threonine-protein phosphatase 2A regulatory subunit B [K04354]
  PPP2R2C (129464325): serine/threonine-protein phosphatase 2A regulatory subunit B [K04354]
  PPP2R2B (129486207): serine/threonine-protein phosphatase 2A regulatory subunit B [K04354]
  PPP2R2A (129491424): serine/threonine-protein phosphatase 2A regulatory subunit B [K04354]
  PPP2CB (129491479): (RefSeq) serine\/threonine-protein phosphatase 2A catalytic subunit beta isoform [K04382; EC 3.1.3.16]
  PPP2CA (129493383): (RefSeq) serine\/threonine-protein phosphatase 2A catalytic subunit alpha isoform [K04382; EC 3.1.3.16]
  CASP14 (129459185): caspase 14 [K04401; EC 3.4.22.-]
  KDSR (129492159): 3-dehydrosphinganine reductase [K04708; EC 1.1.1.102]
  TGM3 (129474325): transglutaminase 3 [K05620; EC 2.3.2.13]
  TGM5 (129481789): transglutaminase 5 [K05622; EC 2.3.2.13]
  ABCA12 (129488387): ATP-binding cassette, subfamily A (ABC1), member 12 [K05646]
  CLDN6 (129462238): claudin [K06087]
  CLDN9 (129462239): claudin [K06087]
  129463653: claudin [K06087]
  129463788: claudin [K06087]
  CLDN5 (129468293): claudin [K06087]
  CLDN19 (129468911): claudin [K06087]
  CLDN7 (129470629): claudin [K06087]
  CLDN34 (129475490): claudin [K06087]
  CLDN20 (129475661): claudin [K06087]
  CLDN2 (129476477): claudin [K06087]
  CLDN25 (129478398): claudin [K06087]
  CLDN12 (129479517): claudin [K06087]
  CLDN24 (129480360): claudin [K06087]
  CLDN22 (129481286): claudin [K06087]
  CLDN8 (129481821): claudin [K06087]
  CLDN17 (129482893): claudin [K06087]
  CLDN14 (129482975): claudin [K06087]
  CLDN23 (129487683): claudin [K06087]
  CLDN15 (129489695): claudin [K06087]
  CLDN4 (129489772): claudin [K06087]
  CLDN3 (129490552): claudin [K06087]
  CLDN18 (129491772): claudin [K06087]
  CLDN16 (134732992): claudin [K06087]
  CLDN1 (134732993): claudin [K06087]
  CLDN11 (134733065): claudin [K06087]
  134734411: claudin [K06087]
  OCLN (129468023): occludin [K06088]
  COL4A2 (129463942): collagen type IV alpha [K06237]
  COL4A1 (129463943): collagen type IV alpha [K06237]
  COL4A6 (129475582): collagen type IV alpha [K06237]
  COL4A5 (129475583): collagen type IV alpha [K06237]
  COL4A4 (129488519): collagen type IV alpha [K06237]
  COL4A3 (129488520): collagen type IV alpha [K06237]
  LAMA3 (129459302): laminin, alpha 3/5 [K06240]
  LAMA5 (129474296): laminin, alpha 3/5 [K06240]
  LAMB3 (129458851): laminin, beta 3 [K06244]
  LAMC2 (129458618): laminin, gamma 2 [K06246]
  ITGA6 (129488053): integrin alpha 6 [K06485]
  ITGB4 (129462159): integrin beta 4 [K06525]
  DSG1 (129458928): desmoglein 1 [K07596]
  DSG2 (129458915): desmoglein 2 [K07597]
  DSG3 (129458932): desmoglein 3 [K07598]
  DSG4 (129458918): desmoglein 4 [K07599]
  DSC1 (129458941): desmocollin 1 [K07600]
  COL17A1 (129462664): collagen type XVII alpha [K07603]
  129458408: type I keratin, acidic [K07604]
  129461665: type I keratin, acidic [K07604]
  129462827: type I keratin, acidic [K07604]
  129462830: type I keratin, acidic [K07604]
  129463230: type I keratin, acidic [K07604]
  129464614: type I keratin, acidic [K07604]
  KRT18 (129466660): type I keratin, acidic [K07604]
  129467425: type I keratin, acidic [K07604]
  KRT9 (129469457): type I keratin, acidic [K07604]
  KRT16 (129469459): type I keratin, acidic [K07604]
  KRT14 (129469460): type I keratin, acidic [K07604]
  KRT17 (129469461): type I keratin, acidic [K07604]
  KRT19 (129469462): type I keratin, acidic [K07604]
  129469485: type I keratin, acidic [K07604]
  KRT34 (129469486): type I keratin, acidic [K07604]
  KRT15 (129469579): type I keratin, acidic [K07604]
  129469580: type I keratin, acidic [K07604]
  KRT32 (129469582): type I keratin, acidic [K07604]
  KRT13 (129469587): type I keratin, acidic [K07604]
  KRT35 (129469588): type I keratin, acidic [K07604]
  KRT36 (129469594): type I keratin, acidic [K07604]
  129469644: type I keratin, acidic [K07604]
  KRT33A (129469687): type I keratin, acidic [K07604]
  KRT31 (129469706): type I keratin, acidic [K07604]
  129469848: type I keratin, acidic [K07604]
  129469866: type I keratin, acidic [K07604]
  KRT10 (129470707): type I keratin, acidic [K07604]
  KRT24 (129470708): type I keratin, acidic [K07604]
  KRT12 (129470709): type I keratin, acidic [K07604]
  KRT39 (129470710): type I keratin, acidic [K07604]
  KRT28 (129470711): type I keratin, acidic [K07604]
  KRT27 (129470712): type I keratin, acidic [K07604]
  KRT25 (129470713): type I keratin, acidic [K07604]
  KRT40 (129470714): type I keratin, acidic [K07604]
  KRT26 (129470715): type I keratin, acidic [K07604]
  KRT20 (129470716): type I keratin, acidic [K07604]
  KRT23 (129470717): type I keratin, acidic [K07604]
  129470718: type I keratin, acidic [K07604]
  129471216: type I keratin, acidic [K07604]
  129475371: type I keratin, acidic [K07604]
  KRT3 (129465223): type II keratin, basic [K07605]
  KRT76 (129465258): type II keratin, basic [K07605]
  KRT4 (129465291): type II keratin, basic [K07605]
  KRT82 (129465366): type II keratin, basic [K07605]
  KRT5 (129465374): type II keratin, basic [K07605]
  KRT72 (129465405): type II keratin, basic [K07605]
  KRT1 (129465408): type II keratin, basic [K07605]
  KRT6B (129465413): type II keratin, basic [K07605]
  KRT75 (129465426): type II keratin, basic [K07605]
  129465429: type II keratin, basic [K07605]
  KRT83 (129465432): type II keratin, basic [K07605]
  KRT2 (129465438): type II keratin, basic [K07605]
  KRT79 (129465448): type II keratin, basic [K07605]
  KRT84 (129465467): type II keratin, basic [K07605]
  KRT85 (129465484): type II keratin, basic [K07605]
  129465485: type II keratin, basic [K07605]
  129465486: type II keratin, basic [K07605]
  129465487: type II keratin, basic [K07605]
  KRT77 (129465572): type II keratin, basic [K07605]
  KRT73 (129465582): type II keratin, basic [K07605]
  KRT74 (129465659): type II keratin, basic [K07605]
  KRT7 (129465676): type II keratin, basic [K07605]
  KRT6A (129465836): type II keratin, basic [K07605]
  129465838: type II keratin, basic [K07605]
  129465928: type II keratin, basic [K07605]
  KRT80 (129466005): type II keratin, basic [K07605]
  KRT8 (129466111): type II keratin, basic [K07605]
  KRT78 (129466688): type II keratin, basic [K07605]
  129466841: type II keratin, basic [K07605]
  129466844: type II keratin, basic [K07605]
  129478482: type II keratin, basic [K07605]
  129490573: type II keratin, basic [K07605]
  134734740: type II keratin, basic [K07605]
  129470120: arachidonate 12-lipoxygenase (R-type) [K08021; EC 1.13.11.-]
  PRSS8 (129492813): prostasin [K08664; EC 3.4.21.-]
  ST14 (129479865): suppressor of tumorigenicity protein 14 [K08670; EC 3.4.21.109]
  PCSK6 (129481985): proprotein convertase subtilisin/kexin type 6 isoform X1 [K08672; EC 3.4.21.-]
  EPHX2 (129491435): soluble epoxide hydrolase / lipid-phosphate phosphatase [K08726; EC 3.3.2.10, 3.1.3.76]
  SLC27A1 (129460847): solute carrier family 27 (fatty acid transporter), member 1/4 [K08745; EC 6.2.1.-]
  SLC27A4 (129478826): solute carrier family 27 (fatty acid transporter), member 1/4 [K08745; EC 6.2.1.-]
  JUP (129469456): junction plakoglobin [K10056]
  ELOVL1 (129469191): elongation of very long chain fatty acids protein 1 [K10247; EC 2.3.1.199]
  ELOVL4 (129480428): elongation of very long chain fatty acids protein 4 [K10249; EC 2.3.1.199]
  DSP (129472999): desmoplakin [K10381]
  DST (129473196): dystonin [K10382]
  EVPL (129462255): envoplakin [K10383]
  FLG (134734289): filaggrin [K10384]
  FLG2 (134734290): filaggrin [K10384]
  LORICRIN (134734725): loricrin [K10385]
  PPL (129462743): periplakin [K10386]
  PLEC (129486918): plectin [K10388]
  129475538: serine/threonine-protein phosphatase 2A regulatory subunit B'' [K11583]
  PPP2R3C (129489211): serine/threonine-protein phosphatase 2A regulatory subunit B'' [K11583]
  PPP2R3A (129491270): serine/threonine-protein phosphatase 2A regulatory subunit B'' [K11583]
  PPP2R5A (129458757): serine/threonine-protein phosphatase 2A regulatory subunit B' [K11584]
  PPP2R5B (129465613): serine/threonine-protein phosphatase 2A regulatory subunit B' [K11584]
  PPP2R5D (129473060): serine/threonine-protein phosphatase 2A regulatory subunit B' [K11584]
  PPP2R5C (129487428): serine/threonine-protein phosphatase 2A regulatory subunit B' [K11584]
  PPP2R5E (129487785): serine/threonine-protein phosphatase 2A regulatory subunit B' [K11584]
  129470270: plakophilin 2 [K12642]
  PKP2 (129483156): plakophilin 2 [K12642]
  ABHD5 (129483478): abhydrolase domain-containing protein 5 [K13699; EC 2.3.1.51]
  COL7A1 (129482213): collagen type VII alpha [K16628]
  GBA2 (129490180): non-lysosomal glucosylceramidase [K17108; EC 3.2.1.45]
  129487385: protein S100-A10 [K17274]
  S100A10 (134733893): protein S100-A10 [K17274]
  134735377: protein S100-A10 [K17274]
  TCHH (134734291): trichohyalin [K18626]
  ALOXE3 (129469853): hydroperoxy icosatetraenoate dehydratase/isomerase [K18684; EC 4.2.1.152, 5.4.4.7]
  134734730: protein S100-A7 [K21126]
  134734733: protein S100-A7 [K21126]
  S100A8 (134734731): protein S100-A8 [K21127]
  S100A9 (134734728): protein S100-A9 [K21128]
  EPHX3 (129459174): epoxide hydrolase 3 [K22368; EC 3.3.2.10]
  S100A2 (134733903): protein S100-A2 [K23759]
  S100A6 (134733898): protein S100-A6 [K23764]
  129487227: protein S100-A11/13 [K23765]
  129490044: protein S100-A11/13 [K23765]
  S100A11 (134733895): protein S100-A11/13 [K23765]
  S100A13 (134733906): protein S100-A11/13 [K23765]
  S100A12 (134734729): protein S100-A12 [K23766]
  S100A16 (134734354): protein S100-A16 [K23768]
  TCHHL1 (134734686): trichohyalin-like protein 1 [K23769]
  SDR9C7 (129465834): short-chain dehydrogenase/reductase family 9C member 7 [K24425; EC 1.1.1.-]
  ASPRV1 (129462504): retroviral-like aspartic protease 1 [K24552; EC 3.4.23.-]
  CERS3 (129481997): very-long-chain ceramide synthase / ultra-long-chain ceramide synthase [K24622; EC 2.3.1.297, 2.3.1.298]
  IVL (134733896): involucrin [K28330]
  SPRR3 (134733897): small proline-rich protein [K28331]
  SPRR5 (134734711): small proline-rich protein [K28331]
  SPRR1A (134734712): small proline-rich protein [K28331]
  SPRR4 (134734713): small proline-rich protein [K28331]
  SPRR1B (134734714): small proline-rich protein [K28331]
  134734715: small proline-rich protein [K28331]
  134734716: small proline-rich protein [K28331]
  134734717: small proline-rich protein [K28331]
  134734718: small proline-rich protein [K28331]
  SPRR2G (134734719): small proline-rich protein [K28331]
  134734720: small proline-rich protein [K28331]
  134734721: small proline-rich protein [K28331]
  134734722: small proline-rich protein [K28331]
  134734321: late cornified envelope protein [K28332]
  134734692: late cornified envelope protein [K28332]
  134734693: late cornified envelope protein [K28332]
  LCE3C (134734694): late cornified envelope protein [K28332]
  LCE3B (134734695): late cornified envelope protein [K28332]
  134734697: late cornified envelope protein [K28332]
  134734698: late cornified envelope protein [K28332]
  134734699: late cornified envelope protein [K28332]
  LCE1F (134734702): late cornified envelope protein [K28332]
  134734703: late cornified envelope protein [K28332]
  LCE1C (134734704): late cornified envelope protein [K28332]
  LCE1D (134734705): late cornified envelope protein [K28332]
  134734706: late cornified envelope protein [K28332]
  134734707: late cornified envelope protein [K28332]
  LCE7A (134734709): late cornified envelope protein [K28332]
  KAZN (129472610): kazrin [K28344]
  PKP3 (129471160): plakophilin 3 [K28841]

The pathway described above: Cornified envelope formation - Symphalangus syndactylus (siamang)
KEGG pathway ssyn04382
Class: Organismal Systems > Development and regeneration
